Two-component system - Chryseobacterium camelliae
KEGG pathway ccab02020
Organism: Chryseobacterium camelliae (Prokaryotes > Bacteria > Bacteroidota > Chryseobacterium)
Derived from the reference map by orthology, which does not show that the pathway is active here.
Class: Environmental Information Processing > Signal transduction

Interactions and regulation (reference wiring, genes placed by orthology):
- Orthophosphate is linked to PFY12_11720 [phoR]/PFY12_10525 [phoR] (relation type not given).
- PFY12_11720 [phoR]/PFY12_10525 [phoR] activates PFY12_04745 [phoB1] by phosphorylation.
- Potassium cation activates PFY12_00780 [kdpD].

Genes:
- PFY12_11720: HAMP domain-containing sensor histidine kinase [K07636; EC 2.7.13.3]
- PFY12_10525: HAMP domain-containing sensor histidine kinase [K07636; EC 2.7.13.3]
- PFY12_04745: response regulator transcription factor [K07658]
- PFY12_11135: trypsin-like peptidase domain-containing protein [K04771; EC 3.4.21.107]
- PFY12_00780: sensor protein KdpD [K07646; EC 2.7.13.3]
- kdpA (PFY12_00750): potassium-transporting ATPase subunit KdpA [K01546]
- kdpB (PFY12_00760): potassium-transporting ATPase subunit KdpB [K01547; EC 7.2.2.6]
- PFY12_00765: K(+)-transporting ATPase subunit C [K01548]
- dnaA (PFY12_00005): chromosomal replication initiator protein DnaA [K02313]
- PFY12_09040: response regulator [K07687]
- PFY12_10270: glutamine synthetase III [K01915; EC 6.3.1.2]
- PFY12_02650: acetyl-CoA C-acyltransferase [K00626; EC 2.3.1.9]
- PFY12_10480: acetyl-CoA C-acetyltransferase [K00626; EC 2.3.1.9]
- PFY12_15775: dicarboxylate/amino acid:cation symporter [K11103]
- rpoN (PFY12_05680): RNA polymerase factor sigma-54 [K03092]
- PFY12_15735: c-type cytochrome [K08738]
- ccoN (PFY12_06590): cytochrome-c oxidase, cbb3-type subunit I [K15862; EC 7.1.1.9]
- ccoN (PFY12_08395): cytochrome-c oxidase, cbb3-type subunit I [K15862; EC 7.1.1.9]
- PFY12_06595: c-type cytochrome [K00406]
- PFY12_08405: c-type cytochrome [K00406]
- PFY12_15755: cytochrome ubiquinol oxidase subunit I [K00425; EC 7.1.1.7]
- PFY12_15750: cytochrome d ubiquinol oxidase subunit II [K00426; EC 7.1.1.7]
- PFY12_00035: TolC family protein [K12340]
- PFY12_02770: TolC family protein [K12340]
- PFY12_04235: TolC family protein [K12340]
- PFY12_09655: TolC family protein [K12340]
- PFY12_05505: polysaccharide biosynthesis/export family protein [K01991]
- PFY12_00010: low molecular weight phosphotyrosine protein phosphatase [K25307; EC 3.1.3.48]
- PFY12_07970: polysaccharide biosynthesis tyrosine autokinase [K16692; EC 2.7.10.3]
- PFY12_03485: cellulase family glycosylhydrolase [K01179; EC 3.2.1.4]
